Organism: Pseudotamlana haliotis. Proteins placed by automatic annotation (unreviewed entries).

Member: phosphatidylglycerol--prolipoprotein diacylglyceryl transferase (EC 2.5.1.145). Genes: lgt (F6U93_08740, A0A6N6MFW7)
  L-cysteinyl-[prolipoprotein] + a 1,2-diacyl-sn-glycero-3-phospho-(1'-sn-glycerol) = an S-1,2-diacyl-sn-glyceryl-L-cysteinyl-[prolipoprotein] + sn-glycerol 1-phosphate + H(+) [RHEA:56712]

Pathway: lipoprotein biosynthesis (diacylglyceryl transfer) (protein modification) in Pseudotamlana haliotis.
